Adenosylcobalamin biosynthesis in Chryseobacterium pennipullorum

Class: Cofactor biosynthesis. Proteins placed by automatic annotation (unreviewed entries).

Sub-pathway: adenosylcobalamin from cob(II)yrinate a,c-diamide
Step 2 of 7: corrinoid adenosyltransferase (EC 2.5.1.17). Genes: DRF67_03600 (A0A3D9B7B2)
  2 cob(II)yrinate a,c diamide + reduced [electron-transfer flavoprotein] + 2 ATP = 2 adenosylcob(III)yrinate a,c-diamide + 2 triphosphate + oxidized [electron-transfer flavoprotein] + 3 H(+) [RHEA:11528]
  2 cob(II)alamin + reduced [electron-transfer flavoprotein] + 2 ATP = 2 adenosylcob(III)alamin + 2 triphosphate + oxidized [electron-transfer flavoprotein] + 3 H(+) [RHEA:28671]
Step 7 of 7: adenosylcobinamide-GDP ribazoletransferase (EC 2.7.8.26). Genes: cobS (DRF67_10185, A0A3D9B398)
  alpha-ribazole + adenosylcob(III)inamide-GDP = adenosylcob(III)alamin + GMP + H(+) [RHEA:16049]
  alpha-ribazole 5'-phosphate + adenosylcob(III)inamide-GDP = adenosylcob(III)alamin 5'-phosphate + GMP + H(+) [RHEA:23560]
